Gluconeogenesis in Natrinema pellirubrum DSM 15624

Class: Carbohydrate biosynthesis. Proteins placed by automatic annotation (unreviewed entries).

Member: fructose-bisphosphatase (EC 3.1.3.11). Genes: fbp (C488_13393, L0JP80)
  beta-D-fructose 1,6-bisphosphate + H2O = beta-D-fructose 6-phosphate + phosphate [RHEA:11064]
Member: pyruvate, water dikinase (EC 2.7.9.2). Genes: C488_09514 (L0JPX7)
  pyruvate + ATP + H2O = phosphoenolpyruvate + AMP + phosphate + 2 H(+) [RHEA:11364]
Member: glucose-6-phosphate isomerase (EC 5.3.1.9). Genes: pgi (C488_16167, L0JNK6)
  alpha-D-glucose 6-phosphate = beta-D-fructose 6-phosphate [RHEA:11816]
Member: triose-phosphate isomerase (EC 5.3.1.1). Genes: tpiA (C488_05793, L0JL92)
  D-glyceraldehyde 3-phosphate = dihydroxyacetone phosphate [RHEA:18585]
Member: phosphoenolpyruvate carboxykinase (ATP) (EC 4.1.1.49). Genes: C488_11158 (L0JN10)
  oxaloacetate + ATP = phosphoenolpyruvate + ADP + CO2 [RHEA:18617]
